Pathway: Pentose phosphate pathway - Aurantiacibacter atlanticus
KEGG pathway ery00030
Organism: Aurantiacibacter atlanticus (Prokaryotes > Bacteria > Alphaproteobacteria > Aurantiacibacter)
Genes are placed on KEGG's reference pathway by orthology. The organism may not use every step.
Class: Metabolism > Carbohydrate metabolism

[Pentose phosphate pathway, non-oxidative phase, fructose-6P => ribose-5P (module M00007, complete in this genome)]
1) D-Fructose 6-phosphate + D-Glyceraldehyde 3-phosphate <=> D-Erythrose 4-phosphate + D-Xylulose 5-phosphate (R01067, EC 2.2.1.1). Catalysed by transketolase: CP97_08225.
2) D-Erythrose 4-phosphate + D-Fructose 6-phosphate <=> Sedoheptulose 7-phosphate + D-Glyceraldehyde 3-phosphate. Sedoheptulose 7-phosphate + D-Glyceraldehyde 3-phosphate <=> D-Erythrose 4-phosphate + D-Fructose 6-phosphate (R08575, EC 2.2.1.2). Catalysed by transaldolase: CP97_00745.
3) Sedoheptulose 7-phosphate + D-Glyceraldehyde 3-phosphate <=> D-Ribose 5-phosphate + D-Xylulose 5-phosphate (R01641, EC 2.2.1.1). Catalysed by transketolase: CP97_08225.
4) D-Xylulose 5-phosphate <=> D-Ribulose 5-phosphate. D-Ribulose 5-phosphate <=> D-Xylulose 5-phosphate (R01529, EC 5.1.3.1). Catalysed by ribulose-phosphate 3-epimerase: CP97_01675.
5) D-Ribulose 5-phosphate <=> D-Ribose 5-phosphate. D-Ribose 5-phosphate <=> D-Ribulose 5-phosphate (R01056, EC 5.3.1.6). Catalysed by ribose 5-phosphate isomerase B: CP97_10425.

[Entner-Doudoroff pathway, glucose-6P => glyceraldehyde-3P + pyruvate (module M00008, complete in this genome)]
1) beta-D-Glucose 6-phosphate => D-Glucono-1,5-lactone 6-phosphate. beta-D-Glucose 6-phosphate + NADP+ <=> D-Glucono-1,5-lactone 6-phosphate + NADPH + H+ (R02736, EC 1.1.1.363, 1.1.1.49). Catalysed by glucose-6-phosphate 1-dehydrogenase: CP97_04955.
2) D-Glucono-1,5-lactone 6-phosphate => 6-Phospho-D-gluconate. D-Glucono-1,5-lactone 6-phosphate + H2O <=> 6-Phospho-D-gluconate (R02035, EC 3.1.1.31). Catalysed by 6-phosphogluconolactonase: CP97_13065.
3) 6-Phospho-D-gluconate => 2-Dehydro-3-deoxy-6-phospho-D-gluconate. 6-Phospho-D-gluconate <=> 2-Dehydro-3-deoxy-6-phospho-D-gluconate + H2O (R02036, EC 4.2.1.12). Catalysed by phosphogluconate dehydratase: CP97_04950, CP97_05745.
4) 2-Dehydro-3-deoxy-6-phospho-D-gluconate <=> D-Glyceraldehyde 3-phosphate + Pyruvate (R05605, EC 4.1.2.14). Catalysed by 2-dehydro-3-deoxyphosphogluconate aldolase / (4S)-4-hydroxy-2-oxoglutarate aldolase: CP97_03790, CP97_04940.

[Pentose phosphate pathway (Pentose phosphate cycle) (module M00004, partly present)]
1) beta-D-Glucose 6-phosphate => D-Glucono-1,5-lactone 6-phosphate. Reaction R02736 (CP97_04955), as in step 1 of module M00008. Alternatively: beta-D-Glucose 6-phosphate + NAD+ <=> D-Glucono-1,5-lactone 6-phosphate + NADH + H+ (R10907, EC 1.1.1.363). Catalysed by glucose-6-phosphate 1-dehydrogenase: CP97_04955.
2) D-Glucono-1,5-lactone 6-phosphate => 6-Phospho-D-gluconate. Reaction R02035 (CP97_13065), as in step 2 of module M00008.
3) 6-Phospho-D-gluconate => D-Ribulose 5-phosphate. Reaction R01528 or R10221. No gene is listed for this step.
4) D-Ribulose 5-phosphate <=> D-Xylulose 5-phosphate. Reaction R01529 (CP97_01675), as in step 4 of module M00007.
5) From the product of step 3: D-Ribulose 5-phosphate <=> D-Ribose 5-phosphate. Reaction R01056 (CP97_10425), as in step 5 of module M00007.
6) D-Ribose 5-phosphate + D-Xylulose 5-phosphate <=> Sedoheptulose 7-phosphate + D-Glyceraldehyde 3-phosphate. Reaction R01641 (CP97_08225), as in step 3 of module M00007.
7) Sedoheptulose 7-phosphate + D-Glyceraldehyde 3-phosphate <=> D-Erythrose 4-phosphate + D-Fructose 6-phosphate. Reaction R08575 (CP97_00745), as in step 2 of module M00007.
8) D-Erythrose 4-phosphate + D-Xylulose 5-phosphate <=> D-Fructose 6-phosphate + D-Glyceraldehyde 3-phosphate. Reaction R01067 (CP97_08225), as in step 1 of module M00007.
9) D-Fructose 6-phosphate <=> alpha-D-Glucose 6-phosphate. alpha-D-Glucose 6-phosphate <=> D-Fructose 6-phosphate (R13199, EC 5.3.1.9). Catalysed by glucose-6-phosphate isomerase: CP97_09000.
10) alpha-D-Glucose 6-phosphate <=> beta-D-Glucose 6-phosphate (R02739, EC 5.3.1.9). Catalysed by glucose-6-phosphate isomerase: CP97_09000.

[Further reactions]
* D-Fructose 6-phosphate => D-Fructose 1,6-bisphosphate. ATP + D-Fructose 6-phosphate <=> ADP + D-Fructose 1,6-bisphosphate (R00756, EC 2.7.1.11). Catalysed by 6-phosphofructokinase 2: CP97_14395, CP97_05645, CP97_05505.
* D-Fructose 1,6-bisphosphate <=> D-Glyceraldehyde 3-phosphate. D-Fructose 1,6-bisphosphate <=> Glycerone phosphate + D-Glyceraldehyde 3-phosphate (R01068, EC 4.1.2.13). Catalysed by fructose-bisphosphate aldolase, class I: CP97_05755, CP97_08255.
* D-Ribose 5-phosphate <=> 5-Phospho-alpha-D-ribose 1-diphosphate. ATP + D-Ribose 5-phosphate <=> AMP + 5-Phospho-alpha-D-ribose 1-diphosphate (R01049, EC 2.7.6.1). Catalysed by ribose-phosphate pyrophosphokinase: CP97_02740, CP97_05615.
* 2-Dehydro-3-deoxy-D-gluconate => 2-Dehydro-3-deoxy-6-phospho-D-gluconate. ATP + 2-Dehydro-3-deoxy-D-gluconate <=> ADP + 2-Dehydro-3-deoxy-6-phospho-D-gluconate (R01541, EC 2.7.1.45). Catalysed by 2-dehydro-3-deoxygluconokinase: CP97_12760, CP97_03785.
* D-Fructose 1,6-bisphosphate => D-Fructose 6-phosphate. D-Fructose 1,6-bisphosphate + H2O <=> D-Fructose 6-phosphate + Orthophosphate (R00762, EC 3.1.3.11). Catalysed by fructose-1,6-bisphosphatase II / sedoheptulose-1,7-bisphosphatase: CP97_02735.
* alpha-D-Glucose 6-phosphate <=> beta-D-Fructose 6-phosphate (R02740, EC 5.3.1.9). Catalysed by glucose-6-phosphate isomerase: CP97_09000.
* alpha-D-Ribose 1-phosphate <=> D-Ribose 5-phosphate (R01057, EC 5.4.2.2). Catalysed by phosphoglucomutase: CP97_05740.
* D-Glucose => D-Glucono-1,5-lactone. D-Glucose + Ubiquinone <=> D-Glucono-1,5-lactone + Ubiquinol (R06620, EC 1.1.5.2). Catalysed by quinoprotein glucose dehydrogenase: CP97_15019.

[Modules complete in this genome]
* PRPP biosynthesis, ribose-5P => PRPP (M00005)
* Pentose phosphate pathway, non-oxidative phase, fructose-6P => ribose-5P (M00007)
* Entner-Doudoroff pathway, glucose-6P => glyceraldehyde-3P + pyruvate (M00008)
